Pentose and glucuronate interconversions in Lelliottia amnigena
Subsystem of Lelliottia_amnigena_S32_bc32_testmultiplegenomes (TheMEMOLab/SalmonMicrobialGenomeAtlas_SMGA), a genome-scale metabolic model of Lelliottia amnigena. It holds 19 reactions and 30 genes.
The model file names no subsystems; reactions are grouped by the subsystem or pathway that their identifiers have in BiGG, VMH, KEGG or MetaCyc, so a group may be only a fragment of its pathway.

1. UTP alpha D glucose 1 phosphate uridylyltransferase (R_rxn00213), EC 2.7.7.9
   UTP + D-Glucose 1-phosphate -> Diphosphate + UDPglucose  (cytosol)
   Genes: Lelliottia_amnigena_S32_bc32__testmultiplegenomes.RAST.CDS.5236 or Lelliottia_amnigena_S32_bc32__testmultiplegenomes.RAST.CDS.4739

2. UDP glucose NAD plus 6 oxidoreductase (R_rxn00211), EC 1.1.1.22
   H2O + 2 NAD+ + UDPglucose <-> 3 H+ + 2 NADH + UDP-D-glucuronate  (cytosol)
   Genes: Lelliottia_amnigena_S32_bc32__testmultiplegenomes.RAST.CDS.4750 or Lelliottia_amnigena_S32_bc32__testmultiplegenomes.RAST.CDS.4749

3. D xylose aldose ketose isomerase (R_rxn01044), EC 5.3.1.5
   D-Xylose <-> D-Xylulose  (cytosol)
   Genes: Lelliottia_amnigena_S32_bc32__testmultiplegenomes.RAST.CDS.2401

4. ATP D xylulose 5 phosphotransferase (R_rxn01199), EC 2.7.1.17
   ATP + D-Xylulose -> H+ + ADP + D-Xylulose 5-phosphate  (cytosol)
   Genes: Lelliottia_amnigena_S32_bc32__testmultiplegenomes.RAST.CDS.2400

5. L ribulose 5 phosphate 4 epimerase (R_rxn04082), EC 5.1.3.4
   L-Ribulose 5-phosphate <-> D-Xylulose 5-phosphate  (cytosol)
   Genes: Lelliottia_amnigena_S32_bc32__testmultiplegenomes.RAST.CDS.1803

6. D glucuronate aldose ketose isomerase (R_rxn01080), EC 5.3.1.12
   D-Glucuronate <-> D-Fructuronate  (cytosol)
   Genes: Lelliottia_amnigena_S32_bc32__testmultiplegenomes.RAST.CDS.3459 or Lelliottia_amnigena_S32_bc32__testmultiplegenomes.RAST.CDS.3460

7. D Mannonate NAD plus 5 oxidoreductase (R_rxn01775), EC 1.1.1.57
   NAD+ + D-Mannonate <-> H+ + NADH + D-Fructuronate  (cytosol)
   Genes: Lelliottia_amnigena_S32_bc32__testmultiplegenomes.RAST.CDS.50 or Lelliottia_amnigena_S32_bc32__testmultiplegenomes.RAST.CDS.49 or Lelliottia_amnigena_S32_bc32__testmultiplegenomes.RAST.CDS.4561

8. ATP D ribulose 5 phosphotransferase (R_rxn01114), EC 2.7.1.16, 2.7.1.47
   ATP + D-Ribulose -> H+ + ADP + D-Ribulose 5-phosphate  (cytosol)
   Genes: Lelliottia_amnigena_S32_bc32__testmultiplegenomes.RAST.CDS.1800 or Lelliottia_amnigena_S32_bc32__testmultiplegenomes.RAST.CDS.1801

9. D altronate hydro lyase 2 dehydro 3 deoxy D gluconate forming (R_rxn01122), EC 4.2.1.7
   D-Altronate -> H2O + 2-Dehydro-3-deoxy-D-gluconate  (cytosol)
   Genes: Lelliottia_amnigena_S32_bc32__testmultiplegenomes.RAST.CDS.3461 or Lelliottia_amnigena_S32_bc32__testmultiplegenomes.RAST.CDS.3462 or Lelliottia_amnigena_S32_bc32__testmultiplegenomes.RAST.CDS.3463

10. 2 Dehydro 3 deoxy D gluconate NAD plus 5 oxidoreductase (R_rxn01124), EC 1.1.1.125, 1.1.1.127
   NAD+ + 2-Dehydro-3-deoxy-D-gluconate <-> H+ + NADH + 2,5-Diketo-3-deoxy-D-gluconate  (cytosol)
   Genes: Lelliottia_amnigena_S32_bc32__testmultiplegenomes.RAST.CDS.3815 or Lelliottia_amnigena_S32_bc32__testmultiplegenomes.RAST.CDS.492 or Lelliottia_amnigena_S32_bc32__testmultiplegenomes.RAST.CDS.493 or Lelliottia_amnigena_S32_bc32__testmultiplegenomes.RAST.CDS.3814

11. 5 Dehydro 4 deoxy D glucuronate ketol isomerase (R_rxn03043), EC 5.3.1.17
   5 Dehydro 4 deoxy D glucuronate <-> 2,5-Diketo-3-deoxy-D-gluconate  (cytosol)
   Genes: Lelliottia_amnigena_S32_bc32__testmultiplegenomes.RAST.CDS.3811 or Lelliottia_amnigena_S32_bc32__testmultiplegenomes.RAST.CDS.3813 or Lelliottia_amnigena_S32_bc32__testmultiplegenomes.RAST.CDS.3812

12. L Arabinose aldose ketose isomerase (R_rxn01292), EC 5.3.1.4
   L-Arabinose <-> L-Ribulose  (cytosol)
   Genes: Lelliottia_amnigena_S32_bc32__testmultiplegenomes.RAST.CDS.1802

13. ATP L ribulose 5 phosphotransferase (R_rxn01763), EC 2.7.1.16
   ATP + L-Ribulose -> H+ + ADP + L-Ribulose 5-phosphate  (cytosol)
   Genes: Lelliottia_amnigena_S32_bc32__testmultiplegenomes.RAST.CDS.1801 or Lelliottia_amnigena_S32_bc32__testmultiplegenomes.RAST.CDS.1800

14. ATP L xylulose 1 phosphotransferase (R_rxn01390), EC 2.7.1.5
   ATP + L-Xylulose -> H+ + ADP + xu1p_L  (cytosol)
   Genes: Lelliottia_amnigena_S32_bc32__testmultiplegenomes.RAST.CDS.2744

15. L lyxose aldose ketose isomerase (R_rxn01394), EC 5.3.1.-
   L-Xylulose <-> L-Lyxose  (cytosol)
   Genes: Lelliottia_amnigena_S32_bc32__testmultiplegenomes.RAST.CDS.2743

16. D Galacturonate aldose ketose isomerase (R_rxn01457), EC 5.3.1.12
   D-Galacturonate <-> D-Tagaturonate  (cytosol)
   Genes: Lelliottia_amnigena_S32_bc32__testmultiplegenomes.RAST.CDS.3460 or Lelliottia_amnigena_S32_bc32__testmultiplegenomes.RAST.CDS.3459

17. D Altronate NAD plus 3 oxidoreductase (R_rxn01857), EC 1.1.1.58
   NAD+ + D-Altronate <-> H+ + NADH + D-Tagaturonate  (cytosol)
   Genes: Lelliottia_amnigena_S32_bc32__testmultiplegenomes.RAST.CDS.5735 or Lelliottia_amnigena_S32_bc32__testmultiplegenomes.RAST.CDS.5735

18. D Galacturonate aldose ketose isomerase (R_rxn15293), EC 5.3.1.12
   D-Galacturonate <-> D-Tagaturonate  (cytosol)
   Genes: Lelliottia_amnigena_S32_bc32__testmultiplegenomes.RAST.CDS.3459 or Lelliottia_amnigena_S32_bc32__testmultiplegenomes.RAST.CDS.3460

19. D mannonate hydro lyase (R_rxn03885), EC 4.2.1.8
   D-Mannonate -> H2O + 2-Dehydro-3-deoxy-D-gluconate  (cytosol)
   Genes: Lelliottia_amnigena_S32_bc32__testmultiplegenomes.RAST.CDS.4563 or Lelliottia_amnigena_S32_bc32__testmultiplegenomes.RAST.CDS.56

Genes: Lelliottia_amnigena_S32_bc32__testmultiplegenomes.RAST.CDS.4750, Lelliottia_amnigena_S32_bc32__testmultiplegenomes.RAST.CDS.4749, Lelliottia_amnigena_S32_bc32__testmultiplegenomes.RAST.CDS.5236, Lelliottia_amnigena_S32_bc32__testmultiplegenomes.RAST.CDS.4739, Lelliottia_amnigena_S32_bc32__testmultiplegenomes.RAST.CDS.2401, Lelliottia_amnigena_S32_bc32__testmultiplegenomes.RAST.CDS.3459, Lelliottia_amnigena_S32_bc32__testmultiplegenomes.RAST.CDS.3460, Lelliottia_amnigena_S32_bc32__testmultiplegenomes.RAST.CDS.1800, Lelliottia_amnigena_S32_bc32__testmultiplegenomes.RAST.CDS.1801, Lelliottia_amnigena_S32_bc32__testmultiplegenomes.RAST.CDS.3461, Lelliottia_amnigena_S32_bc32__testmultiplegenomes.RAST.CDS.3462, Lelliottia_amnigena_S32_bc32__testmultiplegenomes.RAST.CDS.3463, Lelliottia_amnigena_S32_bc32__testmultiplegenomes.RAST.CDS.3815, Lelliottia_amnigena_S32_bc32__testmultiplegenomes.RAST.CDS.492, Lelliottia_amnigena_S32_bc32__testmultiplegenomes.RAST.CDS.493, Lelliottia_amnigena_S32_bc32__testmultiplegenomes.RAST.CDS.3814, Lelliottia_amnigena_S32_bc32__testmultiplegenomes.RAST.CDS.2400, Lelliottia_amnigena_S32_bc32__testmultiplegenomes.RAST.CDS.1802, Lelliottia_amnigena_S32_bc32__testmultiplegenomes.RAST.CDS.2744, Lelliottia_amnigena_S32_bc32__testmultiplegenomes.RAST.CDS.2743, Lelliottia_amnigena_S32_bc32__testmultiplegenomes.RAST.CDS.50, Lelliottia_amnigena_S32_bc32__testmultiplegenomes.RAST.CDS.49, Lelliottia_amnigena_S32_bc32__testmultiplegenomes.RAST.CDS.4561, Lelliottia_amnigena_S32_bc32__testmultiplegenomes.RAST.CDS.5735, Lelliottia_amnigena_S32_bc32__testmultiplegenomes.RAST.CDS.3811, Lelliottia_amnigena_S32_bc32__testmultiplegenomes.RAST.CDS.3813, Lelliottia_amnigena_S32_bc32__testmultiplegenomes.RAST.CDS.3812, Lelliottia_amnigena_S32_bc32__testmultiplegenomes.RAST.CDS.4563, Lelliottia_amnigena_S32_bc32__testmultiplegenomes.RAST.CDS.56, Lelliottia_amnigena_S32_bc32__testmultiplegenomes.RAST.CDS.1803